Pathway: Glycine, serine and threonine metabolism - Raphidiopsis curvata
KEGG pathway rcs00260
Organism: Raphidiopsis curvata (Prokaryotes > Bacteria > Cyanobacteriota > Raphidiopsis)
Projected from a reference pathway through KEGG orthologs, so not all of it need apply to this organism.
Class: Metabolism > Amino acid metabolism

Serine is derived from 3-phospho-D-glycerate, an intermediate of glycolysis, and glycine is derived from serine. Threonine is an essential amino acid, which animals cannot synthesize. In bacteria and plants, threonine is derived from aspartate.

Threonine biosynthesis, aspartate => homoserine => threonine (module M00018, complete in this genome)
Step 1: L-Aspartate => 4-Phospho-L-aspartate. ATP + L-Aspartate <=> ADP + 4-Phospho-L-aspartate (R00480, EC 2.7.2.4). Catalysed by aspartate kinase: NIES932_00520.
Step 2: 4-Phospho-L-aspartate => L-Aspartate 4-semialdehyde. L-Aspartate 4-semialdehyde + Orthophosphate + NADP+ <=> 4-Phospho-L-aspartate + NADPH + H+ (R02291, EC 1.2.1.11). Catalysed by aspartate-semialdehyde dehydrogenase: NIES932_20290.
Step 3: L-Aspartate 4-semialdehyde <=> L-Homoserine. L-Homoserine + NAD+ <=> L-Aspartate 4-semialdehyde + NADH + H+ (R01773, EC 1.1.1.3). Catalysed by homoserine dehydrogenase: NIES932_16750. Alternatively: L-Homoserine + NADP+ <=> L-Aspartate 4-semialdehyde + NADPH + H+ (R01775, EC 1.1.1.3). Catalysed by homoserine dehydrogenase: NIES932_16750.
Step 4: L-Homoserine => O-Phospho-L-homoserine. ATP + L-Homoserine <=> ADP + O-Phospho-L-homoserine (R01771, EC 2.7.1.39). Catalysed by homoserine kinase: NIES932_22470.
Step 5: O-Phospho-L-homoserine => L-Threonine. O-Phospho-L-homoserine + H2O <=> L-Threonine + Orthophosphate (R01466, EC 4.2.3.1). Catalysed by threonine synthase: NIES932_27840, NIES932_30600.

Glycine cleavage system (module M00621, complete in this genome)
Step 1: Glycine + Lipoylprotein <=> [Protein]-S8-aminomethyldihydrolipoyllysine + CO2 (R03425, EC 1.4.4.2). Catalysed by glycine cleavage system P protein (glycine dehydrogenase): NIES932_04320.
Step 2: [Protein]-S8-aminomethyldihydrolipoyllysine + Tetrahydrofolate <=> Dihydrolipoylprotein + 5,10-Methylenetetrahydrofolate + Ammonia (R04125, EC 2.1.2.10). Catalysed by glycine cleavage system T protein (aminomethyltransferase): NIES932_07070.
Step 3: Dihydrolipoylprotein => Lipoylprotein. Dihydrolipoylprotein + NAD+ <=> Lipoylprotein + NADH + H+ (R03815, EC 1.8.1.4). Catalysed by dihydrolipoyl dehydrogenase: NIES932_09000.
Step 4: From the substrate of step 2: Glycine + Tetrahydrofolate => Ammonia + 5,10-Methylenetetrahydrofolate. Glycine + Tetrahydrofolate + NAD+ <=> 5,10-Methylenetetrahydrofolate + Ammonia + CO2 + NADH + H+ (R01221, EC 1.4.1.27). Catalysed by glycine cleavage system P protein (glycine dehydrogenase): NIES932_04320; dihydrolipoyl dehydrogenase: NIES932_09000; glycine cleavage system T protein (aminomethyltransferase): NIES932_07070; glycine cleavage system H protein: NIES932_07060.

Further reactions
* Glycine <=> L-Serine. 5,10-Methylenetetrahydrofolate + Glycine + H2O <=> Tetrahydrofolate + L-Serine (R00945, EC 2.1.2.1). Catalysed by glycine hydroxymethyltransferase: NIES932_16650.
* L-Serine => Pyruvate. L-Serine <=> Pyruvate + Ammonia (R00220, EC 4.3.1.19). Catalysed by threonine dehydratase: NIES932_07750.
* 3-Phospho-D-glycerate <=> 3-Phosphonooxypyruvate. 3-Phospho-D-glycerate + NAD+ <=> 3-Phosphonooxypyruvate + NADH + H+ (R01513, EC 1.1.1.95). Catalysed by D-3-phosphoglycerate dehydrogenase / 2-oxoglutarate reductase: NIES932_06880, NIES932_28460.
* L-Allothreonine => L-2-Amino-3-oxobutanoic acid. L-Allothreonine + NADP+ <=> L-2-Amino-3-oxobutanoic acid + NADPH + H+ (R10851, EC 1.1.1.381). Catalysed by 3-hydroxy acid dehydrogenase / malonic semialdehyde reductase: NIES932_11570.
* L-Threonine => 2-Oxobutanoate. L-Threonine <=> 2-Oxobutanoate + Ammonia (R00996, EC 4.3.1.19). Catalysed by threonine dehydratase: NIES932_07750.
* L-Serine => L-Tryptophan. L-Serine + Indoleglycerol phosphate <=> L-Tryptophan + D-Glyceraldehyde 3-phosphate + H2O (R02722, EC 4.2.1.20). Catalysed by tryptophan synthase alpha chain: NIES932_05400; tryptophan synthase beta chain: NIES932_13700.
* D-Glycerate => 3-Phospho-D-glycerate. ATP + D-Glycerate <=> ADP + 3-Phospho-D-glycerate (R01514, EC 2.7.1.31). Catalysed by D-glycerate 3-kinase: NIES932_22750.
* 2-Phospho-D-glycerate <=> 3-Phospho-D-glycerate (R01518, EC 5.4.2.12). Catalysed by 2,3-bisphosphoglycerate-independent phosphoglycerate mutase: NIES932_09970.

Modules complete in this genome
* Threonine biosynthesis, aspartate => homoserine => threonine (M00018)
* Glycine cleavage system (M00621)
